Pathway: Streptomycin biosynthesis - Streptomyces changanensis
KEGG pathway schg00521
Organism: Streptomyces changanensis (Prokaryotes > Bacteria > Actinomycetota > Streptomyces)
Genes are placed on KEGG's reference pathway by orthology. The organism may not use every step.
Class: Metabolism > Biosynthesis of other secondary metabolites

## dTDP-L-Rha biosynthesis, Glc-1P => dTDP-L-Rha (module M00793, complete in this genome)
1. D-Glucose 1-phosphate => dTDP-glucose. dTTP + D-Glucose 1-phosphate <=> Diphosphate + dTDP-glucose (R02328, EC 2.7.7.24). Catalysed by glucose-1-phosphate thymidylyltransferase: NRO40_11180, rfbA (NRO40_12735).
2. dTDP-glucose => dTDP-4-oxo-6-deoxy-D-glucose. dTDP-glucose <=> dTDP-4-oxo-6-deoxy-D-glucose + H2O (R06513, EC 4.2.1.46). Catalysed by dTDP-glucose 4,6-dehydratase: NRO40_01865, rfbB (NRO40_11185), rfbB (NRO40_12730).
3. dTDP-4-oxo-6-deoxy-D-glucose <=> dTDP-4-dehydro-beta-L-rhamnose (R06514, EC 5.1.3.13). Catalysed by dTDP-4-dehydrorhamnose 3,5-epimerase: NRO40_11195.
4. dTDP-4-dehydro-beta-L-rhamnose => dTDP-L-rhamnose. dTDP-L-rhamnose + NADP+ <=> dTDP-4-dehydro-beta-L-rhamnose + NADPH + H+ (R02777, EC 1.1.1.133). Catalysed by dTDP-4-dehydrorhamnose reductase: rfbD (NRO40_11190), NRO40_29930.

## Further reactions
  Streptomycin => Streptomycin 6-phosphate. ATP + Streptomycin <=> ADP + Streptomycin 6-phosphate (R02225, EC 2.7.1.72). Catalysed by streptomycin 6-kinase: NRO40_28430.
  D-Glucose 6-phosphate <=> 1D-myo-Inositol 3-phosphate (R07324, EC 5.5.1.4). Catalysed by myo-inositol-1-phosphate synthase: NRO40_14930.
  1D-myo-Inositol 3-phosphate => myo-Inositol. 1D-myo-Inositol 3-phosphate + H2O <=> myo-Inositol + Orthophosphate (R01187, EC 3.1.3.25). Catalysed by myo-inositol-1(or 4)-monophosphatase: NRO40_22680.
  myo-Inositol => 2,4,6/3,5-Pentahydroxycyclohexanone. myo-Inositol + NAD+ <=> 2,4,6/3,5-Pentahydroxycyclohexanone + NADH + H+ (R01183, EC 1.1.1.18). Catalysed by myo-inositol 2-dehydrogenase / D-chiro-inositol 1-dehydrogenase: NRO40_02140, NRO40_24490.
  D-Glucose => D-Glucose 6-phosphate. ATP + D-Glucose <=> ADP + D-Glucose 6-phosphate (R00299, EC 2.7.1.2). Catalysed by glucokinase: NRO40_02865, NRO40_07255, NRO40_13450, NRO40_24515.

## Modules complete in this genome
  dTDP-L-Rha biosynthesis, Glc-1P => dTDP-L-Rha (M00793)
